Pathway: Sphingolipid metabolism - Atlantibacter hermannii
KEGG pathway ahn00600
Organism: Atlantibacter hermannii (Prokaryotes > Bacteria > Enterobacteria > Atlantibacter)
Genes are placed on KEGG's reference pathway by orthology. The organism may not use every step.
Class: Metabolism > Lipid metabolism

Reactions
N-Acylsphingosine => Glucosylceramide. UDP-glucose + N-Acylsphingosine <=> UDP + Glucosylceramide (R01497, EC 2.4.1.80). Catalysed by ceramide glucosyltransferase: NCTC12129_02967.
Lactosylceramide => Glucosylceramide. Lactosylceramide + H2O <=> Glucosylceramide + D-Galactose (R03355, EC 3.2.1.23). Catalysed by beta-galactosidase: lacZ_3 (NCTC12129_03624), lacZ_2 (NCTC12129_03623).
